Organism: Faecalibacterium prausnitzii L2-6. Proteins placed by automatic annotation (unreviewed entries).

Sub-pathway: sn-glycerol 3-phosphate from glycerol
Step 1 of 1: glycerol kinase (EC 2.7.1.30). Genes: glpK (FP2_18170, D4JYZ5)
  glycerol + ATP = sn-glycerol 3-phosphate + ADP + H(+) [RHEA:21644]

Pathway: glycerol degradation via glycerol kinase pathway (polyol metabolism) in Faecalibacterium prausnitzii L2-6.
